Organism: Aphanothece sacrum FPU1. Proteins placed by automatic annotation (unreviewed entries).

Sub-pathway: isopentenyl diphosphate from 1-deoxy-D-xylulose 5-phosphate
Step 1 of 6: 1-deoxy-D-xylulose-5-phosphate reductoisomerase (EC 1.1.1.267). Genes: dxr (AsFPU1_2736, A0A401IJ48)
  2-C-methyl-D-erythritol 4-phosphate + NADP(+) = 1-deoxy-D-xylulose 5-phosphate + NADPH + H(+) [RHEA:13717]
Step 2 of 6: 2-C-methyl-D-erythritol 4-phosphate cytidylyltransferase (EC 2.7.7.60). Genes: ispD (AsFPU1_1385, A0A401IFC6)
  2-C-methyl-D-erythritol 4-phosphate + CTP + H(+) = 4-CDP-2-C-methyl-D-erythritol + diphosphate [RHEA:13429]
Step 3 of 6: 4-(cytidine 5'-diphospho)-2-C-methyl-D-erythritol kinase (EC 2.7.1.148). Genes: ispE (AsFPU1_2083, A0A401IHH0)
  4-CDP-2-C-methyl-D-erythritol + ATP = 4-CDP-2-C-methyl-D-erythritol 2-phosphate + ADP + H(+) [RHEA:18437]
Step 4 of 6: 2-C-methyl-D-erythritol 2,4-cyclodiphosphate synthase (EC 4.6.1.12). Genes: ispF (AsFPU1_1073, A0A401IEK5)
  4-CDP-2-C-methyl-D-erythritol 2-phosphate = 2-C-methyl-D-erythritol 2,4-cyclic diphosphate + CMP [RHEA:23864]
Step 5 of 6: (E)-4-hydroxy-3-methylbut-2-enyl-diphosphate synthase (ferredoxin) (EC 1.17.7.1). Genes: ispG (AsFPU1_2148, A0A401IHH9)
  (2E)-4-hydroxy-3-methylbut-2-enyl diphosphate + 2 oxidized [2Fe-2S]-[ferredoxin] + H2O = 2-C-methyl-D-erythritol 2,4-cyclic diphosphate + 2 reduced [2Fe-2S]-[ferredoxin] + H(+) [RHEA:26119]
Step 6 of 6: 4-hydroxy-3-methylbut-2-enyl diphosphate reductase (EC 1.17.7.4). Genes: ispH (AsFPU1_4060, A0A401IMY7)
  dimethylallyl diphosphate + 2 oxidized [2Fe-2S]-[ferredoxin] + H2O = (2E)-4-hydroxy-3-methylbut-2-enyl diphosphate + 2 reduced [2Fe-2S]-[ferredoxin] + 2 H(+) [RHEA:24825]
  isopentenyl diphosphate + 2 oxidized [2Fe-2S]-[ferredoxin] + H2O = (2E)-4-hydroxy-3-methylbut-2-enyl diphosphate + 2 reduced [2Fe-2S]-[ferredoxin] + 2 H(+) [RHEA:24488]

Pathway: isopentenyl diphosphate biosynthesis via DXP pathway (isoprenoid biosynthesis) in Aphanothece sacrum FPU1.
